Coenzyme A biosynthesis in Gleimia coleocanis DSM 15436

Class: Cofactor biosynthesis. Proteins placed by automatic annotation (unreviewed entries).

Sub-pathway: CoA from (R)-pantothenate
Step 1 of 5: pantothenate kinase (EC 2.7.1.33). Genes: coaA (HMPREF0044_0433, C0VZ43)
  (R)-pantothenate + ATP = (R)-4'-phosphopantothenate + ADP + H(+) [RHEA:16373]
Step 3 of 5: phosphopantothenoylcysteine decarboxylase (EC 4.1.1.36); phosphopantothenate--cysteine ligase (CTP) (EC 6.3.2.5). Genes: coaBC (HMPREF0044_1297, C0W1K7)
  N-[(R)-4-phosphopantothenoyl]-L-cysteine + H(+) = (R)-4'-phosphopantetheine + CO2 [RHEA:16793]
  (R)-4'-phosphopantothenate + L-cysteine + CTP = N-[(R)-4-phosphopantothenoyl]-L-cysteine + CMP + diphosphate + H(+) [RHEA:19397]
Step 4 of 5: pantetheine-phosphate adenylyltransferase (EC 2.7.7.3). Genes: coaD (HMPREF0044_0530, C0VZE0)
  (R)-4'-phosphopantetheine + ATP + H(+) = 3'-dephospho-CoA + diphosphate [RHEA:19801]
Step 5 of 5: dephospho-CoA kinase (EC 2.7.1.24). Genes: coaE (HMPREF0044_1111, C0W0N3)
  3'-dephospho-CoA + ATP = ADP + CoA + H(+) [RHEA:18245]
